L-kynurenine degradation in Fusarium oligoseptatum

Class: Amino-acid degradation. Proteins placed by automatic annotation (unreviewed entries).

Sub-pathway: L-alanine and anthranilate from L-kynurenine
Step 1 of 1: kynureninase (EC 3.7.1.3). Genes: BNA5 (CEP52_013326, A0A428SU53)
  L-kynurenine + H2O = anthranilate + L-alanine + H(+) [RHEA:16813]
  3-hydroxy-L-kynurenine + H2O = 3-hydroxyanthranilate + L-alanine + H(+) [RHEA:25143]
Step 1 of 1: kynureninase (EC 3.7.1.3). Genes: BNA5 (CEP52_012563, A0A428SXQ8)
  3-hydroxy-L-kynurenine + H2O = 3-hydroxyanthranilate + L-alanine + H(+) [RHEA:25143]
  L-kynurenine + H2O = anthranilate + L-alanine + H(+) [RHEA:16813]
